A KEGG organism pathway
Organism: Candidatus Parvibacillus calidus (Prokaryotes > Bacteria > Bacteroidota > Parvibacillus)
Projected from a reference pathway through KEGG orthologs, so not all of it need apply to this organism.
Only part of this genome's gene assignments is listed here.

## Genes
* ribA (HWD63_03825): GTP cyclohydrolase II [K01497; EC 3.5.4.25]
* HWD63_10860: ABC transporter ATP-binding protein [K02031]
* secA (HWD63_12125): preprotein translocase subunit SecA [K03070; EC 7.4.2.8]
* secE (HWD63_11280): preprotein translocase subunit SecE [K03073]
* secG (HWD63_06825): preprotein translocase subunit SecG [K03075]
* secY (HWD63_03135): preprotein translocase subunit SecY [K03076]
* ftsY (HWD63_04855): fused signal recognition particle receptor [K03110]
* yajC (HWD63_08575): preprotein translocase subunit YajC [K03210]
* yidC (HWD63_07585): YidC/Oxa1 family membrane protein insertase [K03217]
* ribD (HWD63_08950): diaminohydroxyphosphoribosylaminopyrimidine deaminase / 5-amino-6-(5-phosphoribosylamino)uracil reductase [K11752; EC 3.5.4.26, 1.1.1.193]
* secD (HWD63_09980): SecD/SecF fusion protein [K12257]

The pathway described above: Quorum sensing - Candidatus Parvibacillus calidus
KEGG pathway pcau02024
Class: Cellular Processes > Cellular community - prokaryotes
